A KEGG organism pathway
Organism: Halobaculum rubrum (Prokaryotes > Archaea > Methanobacteriota > Halobaculum)
Projected from a reference pathway through KEGG orthologs, so not all of it need apply to this organism.

## Reaction sequence 1
1. L-Glutamine => Carbamoyl phosphate. 2 ATP + L-Glutamine + HCO3- + H2O <=> 2 ADP + Orthophosphate + L-Glutamate + Carbamoyl phosphate (R00575, EC 6.3.5.5). Catalysed by carbamoyl-phosphate synthase large subunit: carB (K6T25_02815); carbamoyl-phosphate synthase small subunit: carA (K6T25_08965).
2. Carbamoyl phosphate => N-Carbamoyl-L-aspartate. Carbamoyl phosphate + L-Aspartate <=> Orthophosphate + N-Carbamoyl-L-aspartate (R01397, EC 2.1.3.2). Catalysed by aspartate carbamoyltransferase catalytic subunit: pyrB (K6T25_11295); aspartate carbamoyltransferase regulatory subunit: pyrI (K6T25_11300).
3. N-Carbamoyl-L-aspartate <=> (S)-Dihydroorotate. (S)-Dihydroorotate + H2O <=> N-Carbamoyl-L-aspartate (R01993, EC 3.5.2.3). Catalysed by dihydroorotase: K6T25_07810.
4. (S)-Dihydroorotate <=> Orotate. (S)-Dihydroorotate + Quinone <=> Orotate + Hydroquinone (R01868, EC 1.3.5.2). Catalysed by dihydroorotate dehydrogenase: K6T25_07160.
5. Orotate + 5-Phospho-alpha-D-ribose 1-diphosphate <=> Orotidine 5'-phosphate. Orotidine 5'-phosphate + Diphosphate <=> Orotate + 5-Phospho-alpha-D-ribose 1-diphosphate (R01870, EC 2.4.2.10). Catalysed by orotate phosphoribosyltransferase: pyrE (K6T25_03495).
6. Orotidine 5'-phosphate => UMP. Orotidine 5'-phosphate <=> UMP + CO2 (R00965, EC 4.1.1.23). Catalysed by orotidine-5'-phosphate decarboxylase: pyrF (K6T25_02165).

## Reaction sequence 2
1. UMP <=> UDP. ATP + UMP <=> ADP + UDP (R00158, EC 2.7.4.22). Catalysed by uridylate kinase: pyrH (K6T25_08320).
2. UDP <=> UTP. ATP + UDP <=> ADP + UTP (R00156, EC 2.7.4.6). Catalysed by nucleoside-diphosphate kinase: ndk (K6T25_00140).
3. UTP => CTP. ATP + UTP + Ammonia <=> ADP + Orthophosphate + CTP (R00571, EC 6.3.4.2). Catalysed by CTP synthase: pyrG (K6T25_09535). Alternatively: ATP + UTP + L-Glutamine + H2O <=> ADP + Orthophosphate + CTP + L-Glutamate (R00573, EC 6.3.4.2). Catalysed by CTP synthase: pyrG.
4. CTP <=> CDP. ATP + CDP <=> ADP + CTP (R00570, EC 2.7.4.6). Catalysed by nucleoside-diphosphate kinase: ndk.

## Reaction sequence 3
1. UDP => dUDP. dUDP + Thioredoxin disulfide + H2O <=> Thioredoxin + UDP (R02018, EC 1.17.4.1). Catalysed by ribonucleoside-diphosphate reductase alpha chain: K6T25_09320.
2. dUDP <=> dUTP. ATP + dUDP <=> ADP + dUTP (R02331, EC 2.7.4.6). Catalysed by nucleoside-diphosphate kinase: ndk.
3. dUTP => dUMP. dUTP + H2O <=> dUMP + Diphosphate (R02100, EC 3.6.1.23). Catalysed by dUTP diphosphatase: K6T25_08130.
4. dUMP => dTMP. dUMP + 5,10-Methylenetetrahydrofolate <=> Dihydrofolate + dTMP (R02101, EC 2.1.1.45). Catalysed by thymidylate synthase: thyA (K6T25_11850).
5. dTMP => dTDP. ATP + dTMP <=> ADP + dTDP (R02094, EC 2.7.4.9). Catalysed by dTMP kinase: tmk (K6T25_09310).
6. dTDP <=> dTTP. ATP + dTDP <=> ADP + dTTP (R02093, EC 2.7.4.6). Catalysed by nucleoside-diphosphate kinase: ndk.

## Reaction sequence 4
1. ADP => dADP. dADP + Thioredoxin disulfide + H2O <=> Thioredoxin + ADP (R02017, EC 1.17.4.1). Catalysed by ribonucleoside-diphosphate reductase alpha chain: K6T25_09320.
2. dADP => dATP. ATP + dADP <=> ADP + dATP (R01137, EC 2.7.4.6). Catalysed by nucleoside-diphosphate kinase: ndk.
3. New starting compound: GDP => dGDP. dGDP + Thioredoxin disulfide + H2O <=> GDP + Thioredoxin (R02019, EC 1.17.4.1). Catalysed by ribonucleoside-diphosphate reductase alpha chain: K6T25_09320.
4. dGDP => dGTP. ATP + dGDP <=> ADP + dGTP (R01857, EC 2.7.4.6). Catalysed by nucleoside-diphosphate kinase: ndk.
5. New starting compound: CDP => dCDP. dCDP + Thioredoxin disulfide + H2O <=> Thioredoxin + CDP (R02024, EC 1.17.4.1). Catalysed by ribonucleoside-diphosphate reductase alpha chain: K6T25_09320.
6. dCDP <=> dCTP. ATP + dCDP <=> ADP + dCTP (R02326, EC 2.7.4.6). Catalysed by nucleoside-diphosphate kinase: ndk.
7. New starting compound: UDP => dUDP. Reaction R02018 (K6T25_09320), as in step 1 of reaction sequence 3.
8. dUDP <=> dUTP. Reaction R02331 (ndk), as in step 2 of reaction sequence 3.

## Further reactions
* 3-Ureidopropionate => beta-Alanine. 3-Ureidopropionate + H2O <=> beta-Alanine + CO2 + Ammonia (R00905, EC 3.5.1.6). Catalysed by beta-ureidopropionase / N-carbamoyl-L-amino-acid hydrolase: K6T25_14595.
* (R)-3-Ureidoisobutyrate => (R)-3-Amino-2-methylpropanoate. (R)-3-Ureidoisobutyrate + H2O <=> (R)-3-Amino-2-methylpropanoate + CO2 + Ammonia (R04666, EC 3.5.1.6). Catalysed by beta-ureidopropionase / N-carbamoyl-L-amino-acid hydrolase: K6T25_14595.
* Uracil => UMP. UMP + Diphosphate <=> Uracil + 5-Phospho-alpha-D-ribose 1-diphosphate (R00966, EC 2.4.2.9). Catalysed by uracil phosphoribosyltransferase: upp (K6T25_06595).
* UMP => Uridine. UMP + H2O <=> Uridine + Orthophosphate (R00963, EC 3.1.3.5). Catalysed by 5'/3'-nucleotidase: K6T25_07085, surE (K6T25_10420).
* Uridine => UMP. ATP + Uridine <=> ADP + UMP (R00964, EC 2.7.1.48). Catalysed by uridine kinase: udk (K6T25_14475).
* Uridine => UMP. UTP + Uridine <=> UDP + UMP (R00967). Catalysed by uridine kinase: udk.
* Uridine => UMP. GTP + Uridine <=> GDP + UMP (R00968, EC 2.7.1.48). Catalysed by uridine kinase: udk.
* Uridine => UMP. ITP + Uridine <=> IDP + UMP (R00970). Catalysed by uridine kinase: udk.
* Uridine <=> Uracil. Uridine + Orthophosphate <=> Uracil + alpha-D-Ribose 1-phosphate (R01876, EC 2.4.2.3). Catalysed by uridine phosphorylase: K6T25_12065.
* Uridine => UMP. dGTP + Uridine <=> dGDP + UMP (R01880). Catalysed by uridine kinase: udk.
* Uridine => UMP. dTTP + Uridine <=> dTDP + UMP (R02097). Catalysed by uridine kinase: udk.
* Uridine => UMP. dCTP + Uridine <=> dCDP + UMP (R02327). Catalysed by uridine kinase: udk.
* Uridine => UMP. dUTP + Uridine <=> dUDP + UMP (R02332). Catalysed by uridine kinase: udk.
* dUMP => dUDP. ATP + dUMP <=> ADP + dUDP (R02098, EC 2.7.4.9). Catalysed by dTMP kinase: tmk.
* dUMP => Deoxyuridine. dUMP + H2O <=> Deoxyuridine + Orthophosphate (R02102, EC 3.1.3.5). Catalysed by 5'/3'-nucleotidase: K6T25_07085, surE.
* Deoxyuridine => dUMP. ATP + Deoxyuridine <=> ADP + dUMP (R02099, EC 2.7.1.21). Catalysed by thymidine kinase: K6T25_14625.
* Deoxyuridine <=> Uracil. Deoxyuridine + Orthophosphate <=> Uracil + 2-Deoxy-D-ribose 1-phosphate (R02484, EC 2.4.2.3). Catalysed by uridine phosphorylase: K6T25_12065.
* dTMP => Thymidine. dTMP + H2O <=> Thymidine + Orthophosphate (R01569, EC 3.1.3.5). Catalysed by 5'/3'-nucleotidase: K6T25_07085, surE.
* Thymidine => dTMP. ATP + Thymidine <=> ADP + dTMP (R01567, EC 2.7.1.21). Catalysed by thymidine kinase: K6T25_14625.
* Cytidine => CMP. ATP + Cytidine <=> ADP + CMP (R00513, EC 2.7.1.48). Catalysed by uridine kinase: udk.
* CMP => Cytidine. CMP + H2O <=> Cytidine + Orthophosphate (R00511, EC 3.1.3.5). Catalysed by 5'/3'-nucleotidase: K6T25_07085, surE.
* Cytidine => CMP. UTP + Cytidine <=> UDP + CMP (R00516). Catalysed by uridine kinase: udk.
* CMP <=> CDP. ATP + CMP <=> ADP + CDP (R00512, EC 2.7.4.25). Catalysed by CMP/dCMP kinase: K6T25_09375.
* dCMP => Deoxycytidine. dCMP + H2O <=> Deoxycytidine + Orthophosphate (R01664, EC 3.1.3.5). Catalysed by 5'/3'-nucleotidase: K6T25_07085, surE.
* dCMP <=> dCDP. ATP + dCMP <=> ADP + dCDP (R01665, EC 2.7.4.25). Catalysed by CMP/dCMP kinase: K6T25_09375.
* 2'-Deoxy-5-hydroxymethylcytidine-5'-diphosphate => 2'-Deoxy-5-hydroxymethylcytidine-5'-triphosphate. 2'-Deoxy-5-hydroxymethylcytidine-5'-diphosphate + ATP <=> 2'-Deoxy-5-hydroxymethylcytidine-5'-triphosphate + ADP (R00139, EC 2.7.4.6). Catalysed by nucleoside-diphosphate kinase: ndk.
* Deoxycytidine => Deoxyuridine. Deoxycytidine + H2O <=> Deoxyuridine + Ammonia (R02485, EC 3.5.4.5). Catalysed by cytidine deaminase: cdd (K6T25_13905).
* dCTP => dUTP. dCTP + H2O <=> dUTP + Ammonia (R02325, EC 3.5.4.13). Catalysed by dCTP deaminase: dcd (K6T25_05090).
* Cytidine => CMP. GTP + Cytidine <=> GDP + CMP (R00517, EC 2.7.1.48). Catalysed by uridine kinase: udk.
* Cytidine => CMP. dATP + Cytidine <=> dADP + CMP (R01548). Catalysed by uridine kinase: udk.
* Cytidine => Uridine. Cytidine + H2O <=> Uridine + Ammonia (R01878, EC 3.5.4.5). Catalysed by cytidine deaminase: cdd.
* Cytidine => CMP. dGTP + Cytidine <=> dGDP + CMP (R02091). Catalysed by uridine kinase: udk.
* Cytidine => CMP. dCTP + Cytidine <=> dCDP + CMP (R02371). Catalysed by uridine kinase: udk.
* Cytidine => CMP. dUTP + Cytidine <=> dUDP + CMP (R02372). Catalysed by uridine kinase: udk.
* 3'-UMP => Uridine. 3'-UMP + H2O <=> Uridine + Orthophosphate (R01877, EC 3.1.3.6). Catalysed by 5'/3'-nucleotidase: K6T25_07085, surE.
* 3'-CMP => Cytidine. 3'-CMP + H2O <=> Cytidine + Orthophosphate (R02370, EC 3.1.3.6). Catalysed by 5'/3'-nucleotidase: K6T25_07085, surE.

The pathway described above: Pyrimidine metabolism - Halobaculum rubrum
KEGG pathway hrm00240
Class: Metabolism > Nucleotide metabolism

## Modules complete in this genome
* De novo pyrimidine biosynthesis, glutamine (+ PRPP) => UMP (M00051)
* Pyrimidine ribonucleotide biosynthesis, UMP => UDP/UTP,CDP/CTP (M00052)
* Pentose bisphosphate pathway (nucleoside degradation), archaea, nucleoside/NMP => 3-PGA/glycerone phosphate (M00968)
